Cofactor and Prosthetic Group Biosynthesis in Legionella clemsonensis CDC D5610
Subsystem of EMBL GEMs Legionella clemsonensis CDC D5610, a genome-scale metabolic model of Legionella clemsonensis CDC D5610. It holds 115 reactions and 87 genes.
The model file names no subsystems; reactions are grouped by the subsystem or pathway that their identifiers have in BiGG, VMH, KEGG or MetaCyc, so a group may be only a fragment of its pathway.

1. 4-amino-4-deoxychorismate synthase, EC 2.6.1.85
   Chorismate + L-Glutamine => 4-amino-4-deoxychorismate + L-Glutamate  (cytosol)
   Genes: WP_094090560.1 and WP_094090963.1

2. 4-aminobenzoate synthase, EC 4.1.3.38
   4-amino-4-deoxychorismate => 4-Aminobenzoate + H+ + Pyruvate  (cytosol)
   Genes: WP_094090331.1 or WP_094090840.1

3. Dihydropteroate synthase, EC 2.5.1.15
   4-Aminobenzoate + 6-hydroxymethyl-dihydropterin pyrophosphate => Dihydropteroate + Diphosphate  (cytosol)
   Genes: WP_094089970.1

4. Dihydrofolate synthase, EC 6.3.2.17
   ATP + Dihydropteroate + L-Glutamate => ADP + 7,8-Dihydrofolate + H+ + Phosphate  (cytosol)
   Genes: WP_094090790.1

5. Dihydrofolate reductase, EC 1.5.1.3
   7,8-Dihydrofolate + H+ + NADPH <=> NADP+ + 5,6,7,8-Tetrahydrofolate  (cytosol)
   Genes: WP_094091999.1

6. 1-deoxy-D-xylulose 5-phosphate synthase, EC 2.2.1.7
   Glyceraldehyde 3-phosphate + H+ + Pyruvate => CO2 + 1-deoxy-D-xylulose 5-phosphate  (cytosol)

7. Pyridoxine 5'-phosphate synthase
   1-deoxy-D-xylulose 5-phosphate + NAD+ + O-Phospho-4-hydroxy-L-threonine => CO2 + H+ + 2 H2O + NADH + Pyridoxine 5'-phosphate + Phosphate  (cytosol)
   Genes: WP_094090537.1 and WP_094092000.1

8. Pyridoxine 5'-phosphate oxidase, EC 1.4.3.5
   O2 + Pyridoxine 5'-phosphate => Hydrogen peroxide + Pyridoxal 5'-phosphate  (cytosol)
   Genes: WP_094090031.1 or WP_094090177.1 or WP_094091806.1

9. D-alanine transaminase
   D-Alanine + Pyridoxal 5'-phosphate => Pyridoxamine 5'-phosphate + Pyruvate  (cytosol)
   Genes: WP_094090387.1

10. Hypothetical enyme, EC 3.1.3.74
   H2O + Pyridoxamine 5'-phosphate => Phosphate + Pyridoxamine  (cytosol)

11. Pyridoxamine 5'-phosphate oxidase, EC 1.4.3.5
   H2O + O2 + Pyridoxamine 5'-phosphate => Hydrogen peroxide + Ammonium + Pyridoxal 5'-phosphate  (cytosol)
   Genes: WP_094090031.1 or WP_094090177.1 or WP_094091806.1

12. Alanine transaminase
   L-Alanine + Pyridoxal 5'-phosphate => Pyridoxamine 5'-phosphate + Pyruvate  (cytosol)
   Genes: WP_094090387.1

13. Thiazole phosphate synthesis
   ATP + L-Cysteine + 1-deoxy-D-xylulose 5-phosphate + L-Tyrosine => 4-Methyl-5-(2-phosphoethyl)-thiazole + L-Alanine + AMP + CO2 + H+ + H2O + Diphosphate + 4-Hydroxy-benzyl alcohol  (cytosol)
   Genes: WP_094090390.1 or WP_094092187.1

14. Thiamine-phosphate diphosphorylase, EC 2.5.1.3
   2-Methyl-4-amino-5-hydroxymethylpyrimidine diphosphate + 4-Methyl-5-(2-phosphoethyl)-thiazole + H+ => Diphosphate + Thiamin monophosphate  (cytosol)
   Genes: WP_094092186.1

15. Thiamine-phosphate kinase, EC 2.7.4.16
   ATP + Thiamin monophosphate => ADP + Thiamine diphosphate  (cytosol)
   Genes: WP_094090390.1

16. Thiazole phosphate synthesis
   ATP + Dehydroglycine + 1-deoxy-D-xylulose 5-phosphate + H+ + IscS with bound sulfur + NADPH => 4-Methyl-5-(2-phosphoethyl)-thiazole + AMP + CO2 + 2 H2O + IscS sulfur acceptor protein + NADP+ + Diphosphate  (cytosol)

17. ISC Cysteine desulfuration
   L-Cysteine + IscS sulfur acceptor protein => L-Alanine + IscS with bound sulfur  (cytosol)
   Genes: WP_094090487.1

18. Gamma-glutamylcysteine synthetase, EC 6.3.2.2
   ATP + L-Cysteine + L-Glutamate => ADP + Gamma-L-Glutamyl-L-cysteine + H+ + Phosphate  (cytosol)

19. Glutathione synthetase, EC 6.3.2.3
   ATP + Gamma-L-Glutamyl-L-cysteine + Glycine => ADP + Reduced glutathione + H+ + Phosphate  (cytosol)
   Genes: WP_094091600.1

20. Glutathione oxidoreductase, EC 1.8.1.7
   Oxidized glutathione + H+ + NADPH <=> 2 Reduced glutathione + NADP+  (cytosol)
   Genes: WP_094091889.1

21. Glutamyl-tRNA synthetase, EC 6.1.1.24
   ATP + L-Glutamate + TRNA (Glu) => AMP + L-Glutamyl-tRNA(Glu) + Diphosphate  (cytosol)
   Genes: WP_094091455.1

22. Glutamyl-tRNA reductase, EC 1.2.1.70
   L-Glutamyl-tRNA(Glu) + H+ + NADPH => L-Glutamate 1-semialdehyde + NADP+ + TRNA (Glu)  (cytosol)
   Genes: WP_094091533.1

23. Glutamate-1-semialdehyde aminotransferase, EC 5.4.3.8
   L-Glutamate 1-semialdehyde <=> 5-Amino-4-oxopentanoate  (cytosol)
   Genes: WP_094090869.1

24. Porphobilinogen synthase, EC 4.2.1.24
   2 5-Amino-4-oxopentanoate => H+ + 2 H2O + Porphobilinogen  (cytosol)
   Genes: WP_094090417.1

25. Hydroxymethylbilane synthase, EC 4.3.1.8
   H2O + 4 Porphobilinogen => Hydroxymethylbilane + 4 Ammonium  (cytosol)
   Genes: WP_094090150.1

26. Uroporphyrinogen-III synthase, EC 4.2.1.75
   Hydroxymethylbilane => H2O + Uroporphyrinogen III  (cytosol)
   Genes: WP_094090149.1

27. Uroporphyrinogen decarboxylase (uroporphyrinogen III), EC 4.1.1.37
   4 H+ + Uroporphyrinogen III => 4 CO2 + Coproporphyrinogen III  (cytosol)
   Genes: WP_094091692.1

28. Coproporphyrinogen oxidase (O2 required), EC 1.3.3.3
   Coproporphyrinogen III + 2 H+ + O2 => 2 CO2 + 2 H2O + Protoporphyrinogen IX  (cytosol)
   Genes: WP_094090621.1

29. Protoporphyrinogen oxidase (aerobic), EC 1.3.3.4
   1.5 O2 + Protoporphyrinogen IX => 3 H2O + Protoporphyrin  (cytosol)
   Genes: WP_094090867.1 or WP_094091535.1

30. Ferrochelatase, EC 4.99.1.1
   Fe2+ + Protoporphyrin => 2 H+ + Protoheme  (cytosol)
   Genes: WP_094090317.1

31. Heme O synthase, EC 2.5.1.-
   Farnesyl diphosphate + H2O + Protoheme => Heme O + Diphosphate  (cytosol)
   Genes: WP_094090313.1

32. Oxygen Independent coproporphyrinogen-III oxidase, EC 1.3.99.22
   2 S-Adenosyl-L-methionine + Coproporphyrinogen III => 2 CO2 + 2 5'-Deoxyadenosine + 2 L-Methionine + Protoporphyrinogen IX  (cytosol)
   Genes: WP_094091781.1

33. 5'-deoxyadenosine nuclosidase
   5'-Deoxyadenosine + H2O => 5'-deoxyribose + Adenine  (cytosol)

34. O-Phospho-4-hydroxy-L-threonine:2-oxoglutarate aminotransferase, EC 2.6.1.52
   L-Glutamate + 2-Oxo-3-hydroxy-4-phosphobutanoate <=> 2-Oxoglutarate + O-Phospho-4-hydroxy-L-threonine  (cytosol)
   Genes: WP_094092280.1

35. S-adenosylmethione:2-demthylmenaquinole methyltransferase (menaquinone 8), EC 2.1.1.163
   2-Demethylmenaquinol 8 + S-Adenosyl-L-methionine => S-Adenosyl-L-homocysteine + H+ + Menaquinol 8  (cytosol)
   Genes: WP_094092146.1

36. 4-amino-2-methyl-5-phosphomethylpyrimidine synthetase
   5-amino-1-(5-phospho-D-ribosyl)imidazole + H2O => 4-Amino-2-methyl-5-phosphomethylpyrimidine + 2 Formate + 4 H+  (cytosol)

37. Phosphomethylpyrimidine kinase, EC 2.7.4.7
   4-Amino-2-methyl-5-phosphomethylpyrimidine + ATP => 2-Methyl-4-amino-5-hydroxymethylpyrimidine diphosphate + ADP  (cytosol)

38. Aspartate 1-decarboxylase, EC 4.1.1.15
   L-Aspartate + H+ => Beta-Alanine + CO2  (cytosol)
   Genes: WP_094091948.1

39. Pantothenate synthase, EC 6.3.2.1
   Beta-Alanine + ATP + (R)-Pantoate => AMP + H+ + (R)-Pantothenate + Diphosphate  (cytosol)
   Genes: WP_094090007.1

40. Pantothenate kinase, EC 2.7.1.33
   ATP + (R)-Pantothenate => D-4'-Phosphopantothenate + ADP + H+  (cytosol)
   Genes: WP_094090489.1

41. Phosphopantothenate-cysteine ligase, EC 6.3.2.5
   D-4'-Phosphopantothenate + CTP + L-Cysteine => N-((R)-4-Phosphopantothenoyl)-L-cysteine + CMP + H+ + Diphosphate  (cytosol)
   Genes: WP_094091879.1

42. Phosphopantothenoylcysteine decarboxylase, EC 4.1.1.36
   N-((R)-4-Phosphopantothenoyl)-L-cysteine + H+ => CO2 + Pantetheine 4'-phosphate  (cytosol)
   Genes: WP_094091879.1

43. Pantetheine-phosphate adenylyltransferase, EC 2.7.7.3
   ATP + H+ + Pantetheine 4'-phosphate => Dephospho-CoA + Diphosphate  (cytosol)
   Genes: WP_094090037.1

44. Dephospho-CoA kinase, EC 2.7.1.24
   ATP + Dephospho-CoA => ADP + CoA + H+  (cytosol)
   Genes: WP_094090918.1

45. L-aspartate oxidase
   L-Aspartate + Ubiquinone-8 => H+ + Iminoaspartate + Ubiquinol-8  (cytosol)
   Genes: WP_094091246.1

46. Quinolinate synthase, EC 2.5.1.72
   Dihydroxyacetone phosphate + Iminoaspartate => 2 H2O + Phosphate + Quinolinate  (cytosol)
   Genes: WP_094091247.1

47. Nicotinate-nucleotide diphosphorylase (carboxylating), EC 2.4.2.19
   2 H+ + 5-Phospho-alpha-D-ribose 1-diphosphate + Quinolinate => CO2 + Nicotinate D-ribonucleotide + Diphosphate  (cytosol)
   Genes: WP_094091242.1

48. L-aspartate oxidase, EC 1.5.99
   L-Aspartate + Fumarate => H+ + Iminoaspartate + Succinate  (cytosol)
   Genes: WP_094091246.1

49. L-aspartate oxidase, EC 1.4.3.16
   L-Aspartate + O2 => H+ + Hydrogen peroxide + Iminoaspartate  (cytosol)
   Genes: WP_094091246.1

50. Biotin synthase (ala-L producing)
   L-Cysteine + Dethiobiotin => L-Alanine + Biotin + 2 H+  (cytosol)
   Genes: WP_094090922.1

51. Biotin synthase, EC 2.8.1.6
   Dethiobiotin + 2 Sulfur <=> Biotin + Hydrogen sulfide  (cytosol)

52. Biotin synthase, EC 2.8.1.6
   S-Adenosyl-L-methionine + Dethiobiotin + Sulfur => Biotin + 5'-Deoxyadenosine + H+ + L-Methionine  (cytosol)
   Genes: WP_094090922.1

53. 3,4-Dihydroxy-2-butanone-4-phosphate synthase, EC 4.1.99.12
   D-Ribulose 5-phosphate => 3,4-dihydroxy-2-butanone 4-phosphate + Formate + H+  (cytosol)
   Genes: WP_094091126.1

54. Riboflavin synthase, EC 2.5.1.78
   4-(1-D-Ribitylamino)-5-aminouracil + 3,4-dihydroxy-2-butanone 4-phosphate => 6,7-Dimethyl-8-(1-D-ribityl)lumazine + 2 H2O + Phosphate  (cytosol)
   Genes: WP_094091125.1 or (WP_094091125.1 and WP_094091127.1)

55. Riboflavin synthase, EC 2.5.1.9
   2 6,7-Dimethyl-8-(1-D-ribityl)lumazine => 4-(1-D-Ribitylamino)-5-aminouracil + Riboflavin  (cytosol)
   Genes: WP_094091125.1 or (WP_094091125.1 and WP_094091127.1)

56. Riboflavin kinase, EC 2.7.1.26
   ATP + Riboflavin => ADP + FMN + H+  (cytosol)
   Genes: WP_094090526.1

57. FMN adenylyltransferase, EC 2.7.7.2
   ATP + FMN + H+ => FAD + Diphosphate  (cytosol)
   Genes: WP_094090526.1

58. FMN reductase, EC 1.5.1.42
   FMN + H+ + NADH => Reduced FMN + NAD+  (cytosol)
   Genes: WP_094089787.1 or WP_094091541.1 or WP_094091849.1

59. 2,3-dihydroxybenzoylserine hydrolase
   2,3-dihydroxybenzoylserine + H2O => 2,3-Dihydroxybenzoate + L-Serine  (cytosol)

60. 2,3-dihydroxybenzoate adenylate synthase, EC 2.7.7.58
   2,3-Dihydroxybenzoate + ATP + H+ => (2,3-Dihydroxybenzoyl)adenylate + Diphosphate  (cytosol)

61. Enterochelin synthase
   3 (2,3-Dihydroxybenzoyl)adenylate + 3 L-seryl-AMP => 6 AMP + Enterochelin + 9 H+  (cytosol)

62. (L-seryl)adenylate synthase
   ATP + H+ + L-Serine <=> Diphosphate + L-seryl-AMP  (cytosol)
   Genes: WP_094091156.1

63. 1,4-dihydroxy-2-napthoyl-CoA synthase
   H+ + O-Succinylbenzoyl-CoA => 1,4-dihydroxy-2-napthoyl-CoA + H2O  (cytosol)

64. 1,4-dihydroxy-2-napthoyl-CoA thioesterase
   1,4-dihydroxy-2-napthoyl-CoA + H2O => CoA + 1,4-Dihydroxy-2-naphthoate + H+  (cytosol)
   Genes: WP_094090973.1

65. 1,4-dihydroxy-2-naphthoate octaprenyltransferase
   1,4-Dihydroxy-2-naphthoate + All-trans-Octaprenyl diphosphate => 2-Demethylmenaquinone 8 + CO2 + H+ + Diphosphate  (cytosol)

66. S-adenosylmethione:2-demethylmenaquinone methyltransferase
   2-Demethylmenaquinone 8 + S-Adenosyl-L-methionine => S-Adenosyl-L-homocysteine + H+ + Menaquinone 8  (cytosol)
   Genes: WP_094092146.1

67. L-aspartate oxidase
   L-Aspartate + Menaquinone 8 => H+ + Iminoaspartate + Menaquinol 8  (cytosol)
   Genes: WP_094091246.1

68. Erythrose 4-phosphate dehydrogenase, EC 1.2.1.72
   D-Erythrose 4-phosphate + H2O + NAD+ <=> 4-Phospho-D-erythronate + 2 H+ + NADH  (cytosol)

69. Erythronate 4-phosphate (4per) dehydrogenase, EC 1.1.1.290
   4-Phospho-D-erythronate + NAD+ <=> H+ + NADH + 2-Oxo-3-hydroxy-4-phosphobutanoate  (cytosol)
   Genes: WP_094090494.1

70. FAD reductase, EC 1.5.1.45
   FAD + H+ + NADH => FADH2 + NAD+  (cytosol)
   Genes: WP_094089787.1 or WP_094091849.1

71. Fe(III) reduction
   FADH2 + 2 Fe3+ => FAD + 2 Fe2+ + 2 H+  (cytosol)
   Genes: WP_094089787.1 or WP_094091849.1

72. SUF [2Fe-2S] Synthesis II
   ATP + FADH2 + 2 Fe2+ + H2O + SufBCD with bound [2Fe-2S] cluster + 2 SufSE with bound sulfur => ADP + FAD + 7 H+ + Phosphate + SufBCD with two bound [2Fe-2S] clusters + 2 SufSE sulfur acceptor complex  (cytosol)

73. SUF [4Fe-4S] Reduction
   FADH2 + 2 H+ + SufBCD with two bound [2Fe-2S] clusters => FAD + SufBCD with bound [4Fe-4S] cluster  (cytosol)
   Genes: WP_094091505.1 and WP_094091506.1 and WP_094091507.1

74. SUF [4Fe-4S] Transfer
   4 H+ + SufBCD with bound [4Fe-4S] cluster => [4Fe-4S] iron-sulfur cluster + SufBCD scaffold complex  (cytosol)
   Genes: WP_094090488.1 and WP_094091505.1 and WP_094091506.1 and WP_094091507.1

75. Lipoate synthase
   [4Fe-4S] iron-sulfur cluster + 2 S-Adenosyl-L-methionine + H+ + NAD+ + Octanoate (protein bound) => [2Fe-2S] iron-sulfur cluster + 2 5'-Deoxyadenosine + 2 Fe2+ + Lipoate (protein bound) + 2 L-Methionine + NADH  (cytosol)
   Genes: WP_094091315.1

76. Biotin synthase
   [2Fe-2S] iron-sulfur cluster + S-Adenosyl-L-methionine + Dethiobiotin => [2Fe-1S] desulfurated iron-sulfur cluster + Biotin + 5'-Deoxyadenosine + H+ + L-Methionine  (cytosol)
   Genes: WP_094090922.1

77. SUF [2Fe-2S] regeneration
   [2Fe-1S] desulfurated iron-sulfur cluster + ATP + H2O + SufBCD scaffold complex + SufSE with bound sulfur => ADP + 5 H+ + Phosphate + SufBCD with bound [2Fe-2S] cluster + SufSE sulfur acceptor complex  (cytosol)

78. SUF [2Fe-2S] Transfer
   4 H+ + SufBCD with bound [2Fe-2S] cluster => [2Fe-2S] iron-sulfur cluster + SufBCD scaffold complex  (cytosol)
   Genes: WP_094090488.1 and WP_094091505.1 and WP_094091506.1 and WP_094091507.1

79. SUF Cysteine desulfuration
   L-Cysteine + SufSE sulfur acceptor complex => L-Alanine + SufSE with bound sulfur  (cytosol)

80. GDP diphosphokinase, EC 2.7.6.5
   ATP + GDP => AMP + H+ + Guanosine 3',5'-bis(diphosphate)  (cytosol)
   Genes: WP_094090901.1 or WP_094091647.1

81. Guanosine-3',5'-bis(diphosphate) 3'-diphosphatase, EC 3.1.7.2
   H2O + Guanosine 3',5'-bis(diphosphate) => GDP + Diphosphate  (cytosol)
   Genes: WP_094091647.1

82. Glutathione hydralase (periplasmic), EC 3.4.19, 3.4.19.13
   Reduced glutathione + H2O => Cys-Gly + L-Glutamate  (periplasm)
   Genes: WP_094090038.1

83. GTP cyclohydrolase I, EC 3.5.4.16
   GTP + H2O => 2-Amino-4-hydroxy-6-(erythro-1,2,3-trihydroxypropyl)dihydropteridine triphosphate + Formate + H+  (cytosol)
   Genes: WP_094089995.1

84. Dihydroneopterin triphosphate pyrophosphatase, EC 3.6.1.67
   2-Amino-4-hydroxy-6-(erythro-1,2,3-trihydroxypropyl)dihydropteridine triphosphate + H2O => Dihydroneopterin monophosphate + H+ + Diphosphate  (cytosol)
   Genes: WP_094090916.1 or WP_094092117.1 or WP_094092318.1

85. Dihydroneopterin monophosphate dephosphorylase, EC 3.6.1.-
   Dihydroneopterin monophosphate + H2O => Dihydroneopterin + Phosphate  (cytosol)
   Genes: WP_094092117.1 or WP_094092318.1

86. Dihydroneopterin aldolase reversible, EC 4.1.2.25
   Dihydroneopterin <=> 6-hydroxymethyl dihydropterin + Glycolaldehyde  (cytosol)
   Genes: WP_094091694.1

87. 6-hydroxymethyl-dihydropterin pyrophosphokinase, EC 2.7.6.3
   6-hydroxymethyl dihydropterin + ATP => 6-hydroxymethyl-dihydropterin pyrophosphate + AMP + H+  (cytosol)
   Genes: WP_094090864.1

88. GTP cyclohydrolase II (25drapp), EC 3.5.4.25
   GTP + 3 H2O => 2,5-Diamino-6-(ribosylamino)-4-(3H)-pyrimidinone 5'-phosphate + Formate + 2 H+ + Diphosphate  (cytosol)
   Genes: WP_094091126.1

89. Diaminohydroxyphosphoribosylaminopryrimidine deaminase (25drapp), EC 3.5.4.26
   2,5-Diamino-6-(ribosylamino)-4-(3H)-pyrimidinone 5'-phosphate + H+ + H2O => 5-Amino-6-(5'-phosphoribosylamino)uracil + Ammonium  (cytosol)
   Genes: WP_094091128.1

90. 5-amino-6-(5-phosphoribosylamino)uracil reductase, EC 1.1.1.193
   5-Amino-6-(5'-phosphoribosylamino)uracil + H+ + NADPH => 5-Amino-6-(5'-phosphoribitylamino)uracil + NADP+  (cytosol)
   Genes: WP_094091128.1

91. Pyrimidine phosphatase, EC 3.1.3.-
   5-Amino-6-(5'-phosphoribitylamino)uracil + H2O => 4-(1-D-Ribitylamino)-5-aminouracil + Phosphate  (cytosol)

92. GTP diphosphokinase, EC 2.7.6.5
   ATP + GTP => AMP + Guanosine 3'-diphosphate 5'-triphosphate + H+  (cytosol)
   Genes: WP_094090901.1

93. Guanosine 3'-diphosphate 5'-triphosphate 3'-diphosphatase, EC 3.1.7.2
   Guanosine 3'-diphosphate 5'-triphosphate + H2O => GTP + Diphosphate  (cytosol)
   Genes: WP_094091647.1

94. Hydroxymethylpyrimidine kinase (ATP), EC 2.7.1.49
   4-Amino-5-hydroxymethyl-2-methylpyrimidine + ATP => 4-Amino-2-methyl-5-phosphomethylpyrimidine + ADP + H+  (cytosol)
   Genes: WP_094090664.1

95. Isopentenyl-diphosphate D-isomerase, EC 5.3.3.2
   Isopentenyl diphosphate <=> Dimethylallyl diphosphate  (cytosol)
   Genes: WP_094090230.1

96. Dimethylallyltranstransferase, EC 2.5.1.1
   Dimethylallyl diphosphate + Isopentenyl diphosphate => Geranyl diphosphate + Diphosphate  (cytosol)
   Genes: WP_094091717.1

97. Geranyltranstransferase, EC 2.5.1.10
   Geranyl diphosphate + Isopentenyl diphosphate => Farnesyl diphosphate + Diphosphate  (cytosol)
   Genes: WP_094091717.1

98. Octaprenyl pyrophosphate synthase, EC 2.5.1.90
   Farnesyl diphosphate + 5 Isopentenyl diphosphate => All-trans-Octaprenyl diphosphate + 5 Diphosphate  (cytosol)
   Genes: WP_094091730.1

99. Hydroxybenzoate octaprenyltransferase, EC 2.5.1.39
   4-Hydroxybenzoate + All-trans-Octaprenyl diphosphate => 3-Octaprenyl-4-hydroxybenzoate + Diphosphate  (cytosol)
   Genes: WP_094090753.1

100. Octaprenyl-hydroxybenzoate decarboxylase, EC 4.1.1.98
   3-Octaprenyl-4-hydroxybenzoate + H+ => 2-Octaprenylphenol + CO2  (cytosol)
   Genes: WP_094089786.1 or WP_094090243.1 or WP_094090546.1 or (WP_094089786.1 and WP_094090546.1)

101. 2-Octaprenylphenol hydroxylase
   2-Octaprenylphenol + 0.5 O2 => 2-Octaprenyl-6-hydroxyphenol  (cytosol)
   Genes: WP_094092148.1

102. Undecaprenyl diphosphate synthase, EC 2.5.1, 2.5.1.31, 2.5.1.
   Farnesyl diphosphate + 8 Isopentenyl diphosphate => 8 Diphosphate + Undecaprenyl diphosphate  (cytosol)
   Genes: WP_094092350.1

103. Lipoyl(octanoyl) transferase
   H+ + Octanoyl-ACP (n-C8:0ACP) => Acyl carrier protein + Octanoate (protein bound)  (cytosol)
   Genes: WP_094090895.1

104. 3-methyl-2-oxobutanoate hydroxymethyltransferase, EC 2.1.2.11
   3-Methyl-2-oxobutanoate + H2O + 5,10-Methylenetetrahydrofolate => 2-Dehydropantoate + 5,6,7,8-Tetrahydrofolate  (cytosol)
   Genes: WP_094090008.1

105. 2-dehydropantoate 2-reductase, EC 1.1.1.169
   2-Dehydropantoate + H+ + NADPH => NADP+ + (R)-Pantoate  (cytosol)

106. NAD kinase, EC 2.7.1.23
   ATP + NAD+ => ADP + H+ + NADP+  (cytosol)
   Genes: WP_094089933.1

107. NAD nucleosidase, EC 3.5.1.-
   H2O + NAD+ => ADPribose + H+ + Nicotinamide  (cytosol)

108. Nicotinamidase, EC 3.5.1.19
   H2O + Nicotinamide => Nicotinate + Ammonium  (cytosol)
   Genes: WP_094090668.1 or WP_094090952.1

109. Nicotinic acid mononucleotide pyrophosphorylase, EC 6.3.4.21
   ATP + H2O + Nicotinate + 5-Phospho-alpha-D-ribose 1-diphosphate => ADP + Nicotinate D-ribonucleotide + Phosphate + Diphosphate  (cytosol)
   Genes: WP_094090953.1

110. NAD synthase (nh3), EC 6.3.1.5
   ATP + Deamino-NAD+ + Ammonium => AMP + H+ + NAD+ + Diphosphate  (cytosol)
   Genes: WP_094091329.1

111. Pyridoxal kinase, EC 2.7.1.35
   ATP + Pyridoxal => ADP + H+ + Pyridoxal 5'-phosphate  (cytosol)

112. Ribosylnicotinamide kinase, EC 2.7.1.22
   ATP + N Ribosylnicotinamide C11H15N2O5 => ADP + H+ + NMN  (cytosol)

113. Nicotinamide-nucleotide adenylyltransferase, EC 2.7.7.18
   ATP + H+ + NMN => NAD+ + Diphosphate  (cytosol)
   Genes: WP_094090793.1

114. Thiamine kinase, EC 2.7.1.89
   ATP + Thiamin => ADP + H+ + Thiamin monophosphate  (cytosol)

115. Tyrosine lyase, EC 4.1.99.19
   S-Adenosyl-L-methionine + NADPH + L-Tyrosine => P-Cresol + 5'-Deoxyadenosine + Dehydroglycine + H+ + L-Methionine + NADP+  (cytosol)
   Genes: WP_094092187.1

Genes: WP_094090331.1, WP_094090840.1, WP_094090560.1, WP_094090963.1, WP_094090387.1, WP_094092146.1, WP_094091128.1, WP_094091948.1, WP_094091246.1, WP_094090922.1, WP_094090621.1, WP_094091781.1, WP_094091126.1, WP_094091999.1, WP_094090790.1, WP_094090973.1, WP_094091694.1, WP_094089970.1, WP_094091717.1, WP_094092117.1, WP_094092318.1, WP_094090916.1, WP_094090918.1, WP_094089787.1, WP_094091849.1, WP_094090317.1, WP_094090526.1, WP_094091541.1, WP_094090869.1, WP_094090901.1, WP_094091647.1, WP_094091533.1, WP_094091455.1, WP_094091889.1, WP_094090038.1, WP_094091600.1, WP_094089995.1, WP_094090753.1, WP_094090313.1, WP_094090150.1, WP_094090664.1, WP_094090864.1, WP_094090487.1, WP_094090230.1, WP_094090895.1, WP_094091315.1, WP_094090008.1, WP_094089933.1, WP_094091329.1, WP_094090953.1, WP_094090793.1, WP_094090668.1, WP_094090952.1, WP_094091242.1, WP_094091730.1, WP_094092280.1, WP_094089786.1, WP_094090243.1, WP_094090546.1, WP_094092148.1, WP_094090007.1, WP_094090031.1, WP_094090177.1, WP_094091806.1, WP_094090537.1, WP_094092000.1, WP_094090494.1, WP_094090489.1, WP_094090417.1, WP_094091879.1, WP_094090867.1, WP_094091535.1, WP_094090037.1, WP_094091247.1, WP_094091125.1, WP_094091127.1, WP_094090488.1, WP_094091505.1, WP_094091506.1, WP_094091507.1, WP_094091156.1, WP_094090390.1, WP_094092187.1, WP_094092186.1, WP_094092350.1, WP_094090149.1, WP_094091692.1